A KEGG organism pathway
Organism: Baudoinia panamericana (Eukaryotes > Fungi > Ascomycetes > Dothideomycetes)
Derived from the reference map by orthology, which does not show that the pathway is active here.
Only part of this genome's gene assignments is listed here.

[Genes]
- BAUCODRAFT_64411: hypothetical protein [K00287; EC 1.5.1.3]
- BAUCODRAFT_27658: hypothetical protein [K00288; EC 1.5.1.5, 3.5.4.9, 6.3.4.3]
- BAUCODRAFT_145600: hypothetical protein [K00600; EC 2.1.2.1]
- BAUCODRAFT_148650: hypothetical protein [K00600; EC 2.1.2.1]
- BAUCODRAFT_149557: hypothetical protein [K01930; EC 6.3.2.17]
- BAUCODRAFT_149766: hypothetical protein [K01930; EC 6.3.2.17]
- BAUCODRAFT_26586: hypothetical protein [K01934; EC 6.3.3.2]
- BAUCODRAFT_39495: hypothetical protein [K05665; EC 7.6.2.3]
- BAUCODRAFT_39613: hypothetical protein [K05665; EC 7.6.2.3]
- BAUCODRAFT_433092: hypothetical protein [K05665; EC 7.6.2.3]
- BAUCODRAFT_149488: hypothetical protein [K05681]
- BAUCODRAFT_210105: hypothetical protein [K25004; EC 1.5.1.53]
- BAUCODRAFT_237275: hypothetical protein [K25004; EC 1.5.1.53]

This pathway is Folate transport and metabolism - Baudoinia panamericana.
KEGG pathway bcom04981
Class: Organismal Systems > Digestive system
